Path2Models BMID000000141781: Carbon fixation pathways in prokaryotes
Organism: Burkholderia sp. (strain CCGE1002)
32 reactions and 128 genes.
The model assigns no subsystems; reactions are grouped by the KEGG pathway of their KEGG reaction, so a group may be only a fragment of its pathway. Arrows are two-way because the pipeline did not curate directions.

1. Succinate:CoA ligase (ADP-forming) (MNXR4958_i), EC 6.2.1.4, 6.2.1.5
   ADP + phosphate + succinyl-CoA(5-) <-> CoA + succinate(2-) + ATP  (intracellular)
   Genes: BC1002_2552 or BC1002_2553
   KEGG R00405

2. Succinate:(acceptor) oxidoreductase (MNXR55430_i), EC 1.3.5.1, 1.3.99.1
   H(+) + succinate(2-) + FAD <-> H(+) + FADH2 + fumarate(2-)  (intracellular)
   Genes: BC1002_3530 or BC1002_5197 or BC1002_5198 or BC1002_5199 or BC1002_5200 or BC1002_6385
   KEGG R00408

3. (S)-malate hydro-lyase (fumarate-forming) (MNXR2338_i), EC 4.2.1.2
   H2O + fumarate(2-) <-> (S)-malate  (intracellular)
   Genes: BC1002_1030 or BC1002_2178 or MetaCyc_GJ7J_2221_MONOMER
   KEGG R01082

4. (S)-malate:NAD+ oxidoreductase (MNXR3464_i), EC 1.1.1.299, 1.1.1.37, 1.1.1.38
   H(+) + NADH(2-) + oxaloacetate <-> NAD(+) + (S)-malate  (intracellular)
   Genes: BC1002_5195
   KEGG R00342

5. succinyl-CoA:malate CoA-transferase (MNXR14596_i), EC 2.8.3.-
   succinyl-CoA(5-) + (S)-malate <-> (S)-malyl-CoA + succinate(2-)  (intracellular)
   Genes: BC1002_2552 or BC1002_2553
   KEGG R00406

6. (S)-3-Hydroxybutanoyl-CoA:NAD+ oxidoreductase (MNXR2899_i), EC 1.1.1.157, 1.1.1.211, 1.1.1.35
   H(+) + NADH(2-) + acetoacetyl-CoA(4-) <-> (S)-3-hydroxybutanoyl-CoA(4-) + NAD(+)  (intracellular)
   Genes: BC1002_0381 or BC1002_1473 or BC1002_1988 or BC1002_0984 or BC1002_5178 or BC1002_6721
   KEGG R01975

7. (S)-3-Hydroxybutanoyl-CoA hydro-lyase (MNXR1863_i), EC 4.2.1.-, 4.2.1.116, 4.2.1.17, 4.2.1.55
   H2O + crotonoyl-CoA(4-) <-> (S)-3-hydroxybutanoyl-CoA(4-)  (intracellular)
   Genes: BC1002_0220 or BC1002_0553 or BC1002_2744 or MetaCyc_GJ7J_5840_MONOMER or MetaCyc_GJ7J_5863_MONOMER or MetaCyc_GJ7J_4140_MONOMER or MetaCyc_GJ7J_4154_MONOMER or MetaCyc_GJ7J_4285_MONOMER or MetaCyc_GJ7J_4286_MONOMER or MetaCyc_GJ7J_4381_MONOMER or MetaCyc_GJ7J_5055_MONOMER or MetaCyc_GJ7J_5619_MONOMER or MetaCyc_GJ7J_224_MONOMER or MetaCyc_GJ7J_388_MONOMER or MetaCyc_GJ7J_559_MONOMER or MetaCyc_GJ7J_993_MONOMER or MetaCyc_GJ7J_1338_MONOMER or MetaCyc_GJ7J_2263_MONOMER or MetaCyc_GJ7J_2803_MONOMER
   KEGG R03026

8. 5-methyltetrahydrofolate:NAD+ oxidoreductase (MNXR3644_i), EC 1.5.1.20
   H(+) + NADH(2-) + (6R)-5,10-methylenetetrahydrofolate <-> 5-methyltetrahydrofolate(2-) + NAD(+)  (intracellular)
   Genes: BC1002_2972 or MetaCyc_GJ7J_3041_MONOMER
   KEGG R07168

9. isocitrate hydro-lyase (cis-aconitate-forming) (MNXR30609_i), EC 4.2.1.3
   H2O + cis-aconitate(3-) <-> isocitrate(3-)  (intracellular)
   Genes: BC1002_3339 or BC1002_5190 or BC1002_6090
   KEGG R01900

10. Isocitrate:NADP+ oxidoreductase (decarboxylating) (MNXR31729_i), EC 1.1.1.42
   CO(2) + 2-oxoglutarate + NADPH <-> NADP(+) + isocitrate(3-)  (intracellular)
   Genes: BC1002_0850 or BC1002_2409 or BC1002_4714
   KEGG R00267

11. 3-hydroxypropionate:NADP+ oxidoreductase (MNXR8993_i), EC 1.1.1.-, 1.1.1.298
   H(+) + 3-oxopropanoate + NADPH <-> NADP(+) + 3-hydroxypropanoate  (intracellular)
   Genes: BC1002_0529 or BC1002_3639
   KEGG R09289

12. 3-oxopropanoate:NADP+ oxidoreductase (CoA-malonylating) (MNXR8994_i), EC 1.2.1.-, 1.2.1.18, 1.2.1.75
   H(+) + malonyl-CoA(5-) + NADPH <-> CoA + 3-oxopropanoate + NADP(+)  (intracellular)
   Genes: BC1002_3124 or BC1002_4208
   KEGG R00740

13. 5,10-methylenetetrahydrofolate:NADP+ oxidoreductase (MNXR3642_i), EC 1.5.1.5
   (6R)-5,10-methylenetetrahydrofolate + NADP(+) <-> (6R)-5,10-methenyltetrahydrofolate + NADPH  (intracellular)
   Genes: BC1002_1906 or MetaCyc_GJ7J_1937_MONOMER
   KEGG R01220

14. 5,10-Methenyltetrahydrofolate 5-hydrolase (decyclizing) (MNXR3641_i), EC 3.5.4.9, 6.3.4.3
   H2O + (6R)-5,10-methenyltetrahydrofolate <-> H(+) + 10-formyltetrahydrofolate(2-)  (intracellular)
   Genes: BC1002_1906 or MetaCyc_GJ7J_1937_MONOMER
   KEGG R01655

15. Formate:tetrahydrofolate ligase (ADP-forming) (MNXR2319_i), EC 3.5.4.9, 6.3.4.3
   ATP + formate + (6S)-5,6,7,8-tetrahydrofolate <-> 10-formyltetrahydrofolate(2-) + ADP + phosphate  (intracellular)
   Genes: BC1002_0873 or BC1002_2399 or BC1002_2608 or MetaCyc_GJ7J_1937_MONOMER
   KEGG R00943

16. formate:NADP+ oxidoreductase (MNXR6148_i), EC 1.2.1.2, 1.2.1.43
   formate + NADP(+) <-> CO(2) + NADPH  (intracellular)
   Genes: BC1002_2246 or BC1002_2247 or BC1002_2248 or BC1002_2249 or BC1002_5346 or BC1002_5347 or BC1002_5348 or BC1002_5349 or BC1002_5386 or MetaCyc_GJ7J_5440_MONOMER or MetaCyc_GJ7J_5441_MONOMER or MetaCyc_GJ7J_5442_MONOMER or MetaCyc_GJ7J_2292_MONOMER or MetaCyc_GJ7J_2293_MONOMER
   KEGG R00134

17. phosphate:oxaloacetate carboxy-lyase (adding phosphate;phosphoenolpyruvate-forming) (MNXR4381_i), EC 4.1.1.31
   H(+) + oxaloacetate + phosphate <-> CO(2) + H2O + phosphoenolpyruvate  (intracellular)
   Genes: BC1002_0773 or BC1002_0020
   KEGG R00345

18. carbon-monoxide,water:ferredoxin oxidoreductase (MNXR8397_i), EC 1.2.7.4
   CO(2) + reduced ferredoxin <-> oxidized ferredoxin + H2O + carbon monoxide(1+)  (intracellular)
   Genes: BC1002_0087 or BC1002_0089
   KEGG R07157

19. pyruvate:ferredoxin 2-oxidoreductase (CoA-acetylating) (MNXR56605_i), EC 1.2.7.-, 1.2.7.1
   H(+) + CO(2) + reduced ferredoxin + acetyl-CoA(4-) <-> CoA + oxidized ferredoxin + pyruvate  (intracellular)
   Genes: BC1002_1199 or BC1002_1901 or BC1002_1902 or BC1002_1903 or BC1002_5371 or BC1002_5941 or BC1002_5942 or BC1002_5943 or BC1002_6669 or BC1002_6670 or BC1002_6671 or MetaCyc_GJ7J_167_MONOMER or MetaCyc_GJ7J_2995_MONOMER
   KEGG R01196

20. 2-oxoglutarate:ferredoxin oxidoreductase (decarboxylating) (MNXR3972_i), EC 1.2.7.3
   2 H(+) + CO(2) + 2 reduced ferredoxin + succinyl-CoA(5-) <-> CoA + 2 oxidized ferredoxin + 2-oxoglutarate  (intracellular)
   Genes: BC1002_1197 or BC1002_1198 or BC1002_1199 or BC1002_1901
   KEGG R01197

21. ATP:pyruvate,water phosphotransferase (MNXR4414_i), EC 2.7.9.2
   H2O + pyruvate + ATP <-> 2 H(+) + AMP + phosphoenolpyruvate + phosphate  (intracellular)
   Genes: BC1002_1756 or BC1002_6692 or BC1002_2536 or MetaCyc_GJ7J_1780_MONOMER
   KEGG R00199

22. Pyruvate:carbon-dioxide ligase (ADP-forming) (MNXR4112_i), EC 6.4.1.1
   pyruvate + ATP + bicarbonate <-> H(+) + oxaloacetate + ADP + phosphate  (intracellular)
   Genes: MetaCyc_GJ7J_2736_MONOMER
   KEGG R00344

23. acetyl-CoA:oxaloacetate C-acetyltransferase [(pro-S)-carboxymethyl-forming, ADP-phosphorylating] (MNXR389_i), EC 2.3.3.8, 4.1.3.6
   CoA + citrate + ATP <-> acetyl-CoA(4-) + oxaloacetate + ADP + phosphate  (intracellular)
   Genes: BC1002_2442 or BC1002_4096 or BC1002_5202 or BC1002_5194 or BC1002_5325 or BC1002_5359
   KEGG R00352

24. Acetate:CoA ligase (AMP-forming) (MNXR453_i), EC 6.2.1.1
   diphosphate(3-) + AMP + acetyl-CoA(4-) <-> CoA + acetate + ATP  (intracellular)
   Genes: BC1002_1033 or BC1002_1985 or BC1002_4209 or MetaCyc_GJ7J_1048_MONOMER
   KEGG R00235

25. ATP:acetate phosphotransferase (MNXR390_i), EC 2.7.2.1, 2.7.2.15
   acetyl phosphate(2-) + ADP <-> acetate + ATP  (intracellular)
   Genes: BC1002_3880 or BC1002_5543 or MetaCyc_GJ7J_3959_MONOMER or MetaCyc_GJ7J_5639_MONOMER
   KEGG R00315

26. Acetyl-CoA:acetyl-CoA C-acetyltransferase (MNXR341_i), EC 2.3.1.16, 2.3.1.9
   CoA + acetoacetyl-CoA(4-) <-> 2 acetyl-CoA(4-)  (intracellular)
   Genes: BC1002_0196 or BC1002_1214 or BC1002_1413 or BC1002_1419 or BC1002_1474 or BC1002_4068 or BC1002_4078 or BC1002_5652
   KEGG R00238

27. acetyl-CoA:phosphate acetyltransferase (MNXR4502_i), EC 2.3.1.8
   CoA + acetyl phosphate(2-) <-> acetyl-CoA(4-) + phosphate  (intracellular)
   Genes: BC1002_5542 or MetaCyc_GJ7J_5998_MONOMER or MetaCyc_GJ7J_5638_MONOMER
   KEGG R00230

28. Acetyl-CoA:carbon-dioxide ligase (ADP-forming) (MNXR358_i), EC 6.4.1.2
   H(+) + malonyl-CoA(5-) + ADP + phosphate <-> acetyl-CoA(4-) + ATP + bicarbonate  (intracellular)
   Genes: BC1002_1821 or BC1002_2682 or BC1002_2683 or BC1002_5214
   KEGG R00742

29. citrate hydro-lyase (cis-aconitate-forming) (MNXR443_i), EC 4.2.1.3, 4.2.1.4
   H2O + cis-aconitate(3-) <-> citrate  (intracellular)
   Genes: BC1002_3339 or BC1002_5190 or BC1002_6090 or MetaCyc_GJ7J_6186_MONOMER or MetaCyc_GJ7J_4412_MONOMER or MetaCyc_GJ7J_5271_MONOMER
   KEGG R01325

30. (R)-Methylmalonyl-CoA CoA-carbonylmutase (MNXR3604_i), EC 5.4.99.2
   succinyl-CoA(5-) <-> (R)-methylmalonyl-CoA(5-)  (intracellular)
   Genes: BC1002_0175 or BC1002_5644
   KEGG R00833

31. 3-Hydroxypropionyl-CoA hydro-lyase (MNXR4458_i), EC 4.2.1.116, 4.2.1.17
   H2O + acryloyl-CoA(4-) <-> 3-hydroxypropanoyl-CoA(4-)  (intracellular)
   Genes: BC1002_0220 or BC1002_0553 or BC1002_2744
   KEGG R03045

32. (3S)-citramalyl-CoA hydro-lyase (mesaconyl-C4-CoA-forming) (MNXR61082_i)
   (3S)-citramalyl-CoA(5-) <-> mesaconyl-C4-CoA + H2O  (intracellular)
   Genes: BC1002_5321 or BC1002_5361
   KEGG R09282